Chorismate biosynthesis in Neisseria brasiliensis

Class: Metabolic intermediate biosynthesis. Proteins placed by automatic annotation (unreviewed entries).

Sub-pathway: chorismate from D-erythrose 4-phosphate and phosphoenolpyruvate
Step 1 of 7: 3-deoxy-7-phosphoheptulonate synthase (EC 2.5.1.54). Genes: aroG (GJU80_08165, A0A5Q3S0G2)
  D-erythrose 4-phosphate + phosphoenolpyruvate + H2O = 7-phospho-2-dehydro-3-deoxy-D-arabino-heptonate + phosphate [RHEA:14717]
Step 2 of 7: 3-dehydroquinate synthase (EC 4.2.3.4). Genes: aroB (GJU80_08575, A0A7X2GYV5)
  7-phospho-2-dehydro-3-deoxy-D-arabino-heptonate = 3-dehydroquinate + phosphate [RHEA:21968]
Step 3 of 7: 3-dehydroquinate dehydratase (EC 4.2.1.10). Genes: aroD (GJU80_12185, A0A5Q3S2D8)
  3-dehydroquinate = 3-dehydroshikimate + H2O [RHEA:21096]
Step 4 of 7: shikimate dehydrogenase (NADP(+)) (EC 1.1.1.25). Genes: aroE (GJU80_09105, A0A7X2KYX7)
  shikimate + NADP(+) = 3-dehydroshikimate + NADPH + H(+) [RHEA:17737]
Step 5 of 7: shikimate kinase (EC 2.7.1.71). Genes: aroK (GJU80_08580, A0A7X2GZC9)
  shikimate + ATP = 3-phosphoshikimate + ADP + H(+) [RHEA:13121]
Step 6 of 7: 3-phosphoshikimate 1-carboxyvinyltransferase (EC 2.5.1.19). Genes: aroA (GJU80_00320, A0A7X2GVZ7)
  3-phosphoshikimate + phosphoenolpyruvate = 5-O-(1-carboxyvinyl)-3-phosphoshikimate + phosphate [RHEA:21256]
Step 7 of 7: chorismate synthase (EC 4.2.3.5). Genes: aroC (GJU80_03245, A0A7X2GX18)
  5-O-(1-carboxyvinyl)-3-phosphoshikimate = chorismate + phosphate [RHEA:21020]
